Regulon: Thhalv10008035m.g targets
Species: Eutrema salsugineum
Database: PlantRegMap
Method: promoter motif matches that lie in conserved elements or pass the FunTFBS conservation filter

Targets with a functional binding site (FunTFBS) (30):
Thhalv10000386m.g, Thhalv10003634m.g, Thhalv10003797m.g, Thhalv10003894m.g, Thhalv10005354m.g, Thhalv10005967m.g, Thhalv10006565m.g, Thhalv10010122m.g, Thhalv10010606m.g, Thhalv10011361m.g, Thhalv10011532m.g, Thhalv10012389m.g, Thhalv10012540m.g, Thhalv10014724m.g, Thhalv10016195m.g, Thhalv10016568m.g, Thhalv10016727m.g, Thhalv10016729m.g, Thhalv10018032m.g, Thhalv10019285m.g, Thhalv10019384m.g, Thhalv10020829m.g, Thhalv10020987m.g, Thhalv10021129m.g, Thhalv10021442m.g,
Thhalv10021855m.g, Thhalv10023796m.g, Thhalv10024264m.g, Thhalv10026081m.g, Thhalv10027418m.g

Targets with a motif in a conserved element (62):
Thhalv10015450m.g, Thhalv10018099m.g, Thhalv10000638m.g, Thhalv10014775m.g, Thhalv10002605m.g, Thhalv10014828m.g, Thhalv10003150m.g, Thhalv10022058m.g, Thhalv10028452m.g, Thhalv10008398m.g, Thhalv10006672m.g, Thhalv10000308m.g, Thhalv10009825m.g, Thhalv10006176m.g, Thhalv10004677m.g, Thhalv10027336m.g, Thhalv10001632m.g, Thhalv10003241m.g, Thhalv10005957m.g, Thhalv10012077m.g, Thhalv10003264m.g, Thhalv10007673m.g, Thhalv10016642m.g, Thhalv10004613m.g, Thhalv10008353m.g,
Thhalv10008236m.g, Thhalv10002677m.g, Thhalv10006858m.g, Thhalv10010482m.g, Thhalv10008251m.g, Thhalv10009171m.g, Thhalv10017393m.g, Thhalv10003902m.g, Thhalv10025799m.g, Thhalv10008241m.g, Thhalv10023716m.g, Thhalv10013014m.g, Thhalv10027566m.g, Thhalv10013274m.g, Thhalv10027624m.g, Thhalv10026910m.g, Thhalv10029093m.g, Thhalv10017822m.g, Thhalv10021565m.g, Thhalv10005093m.g, Thhalv10019204m.g, Thhalv10005580m.g, Thhalv10028551m.g, Thhalv10005918m.g, Thhalv10026383m.g,
Thhalv10017394m.g, Thhalv10009086m.g, Thhalv10018723m.g, Thhalv10021806m.g, Thhalv10015883m.g, Thhalv10007497m.g, Thhalv10025494m.g, Thhalv10019293m.g, Thhalv10026945m.g, Thhalv10011848m.g, Thhalv10018225m.g, Thhalv10020525m.g
